Organism: Trifolium pratense
Source: PlantRegMap (part 4 of 7)
Method: promoter scan with the factor's binding motif, no further support

Genes with the motif in their promoter, continued:
Tp57577_TGAC_v2_gene25454, Tp57577_TGAC_v2_gene25459, Tp57577_TGAC_v2_gene25464, Tp57577_TGAC_v2_gene25465, Tp57577_TGAC_v2_gene25468, Tp57577_TGAC_v2_gene25470, Tp57577_TGAC_v2_gene25475, Tp57577_TGAC_v2_gene25478, Tp57577_TGAC_v2_gene25488, Tp57577_TGAC_v2_gene25489, Tp57577_TGAC_v2_gene2549, Tp57577_TGAC_v2_gene25492, Tp57577_TGAC_v2_gene25498, Tp57577_TGAC_v2_gene255, Tp57577_TGAC_v2_gene2550, Tp57577_TGAC_v2_gene25501, Tp57577_TGAC_v2_gene25502, Tp57577_TGAC_v2_gene25505, Tp57577_TGAC_v2_gene25513, Tp57577_TGAC_v2_gene25514, Tp57577_TGAC_v2_gene25518, Tp57577_TGAC_v2_gene25529, Tp57577_TGAC_v2_gene25530, Tp57577_TGAC_v2_gene25539, Tp57577_TGAC_v2_gene25542,
Tp57577_TGAC_v2_gene25547, Tp57577_TGAC_v2_gene25551, Tp57577_TGAC_v2_gene25555, Tp57577_TGAC_v2_gene25559, Tp57577_TGAC_v2_gene25561, Tp57577_TGAC_v2_gene25564, Tp57577_TGAC_v2_gene25565, Tp57577_TGAC_v2_gene25572, Tp57577_TGAC_v2_gene25579, Tp57577_TGAC_v2_gene2558, Tp57577_TGAC_v2_gene25585, Tp57577_TGAC_v2_gene25588, Tp57577_TGAC_v2_gene25590, Tp57577_TGAC_v2_gene25596, Tp57577_TGAC_v2_gene25598, Tp57577_TGAC_v2_gene25601, Tp57577_TGAC_v2_gene25603, Tp57577_TGAC_v2_gene25604, Tp57577_TGAC_v2_gene25606, Tp57577_TGAC_v2_gene25613, Tp57577_TGAC_v2_gene2562, Tp57577_TGAC_v2_gene25621, Tp57577_TGAC_v2_gene25623, Tp57577_TGAC_v2_gene25625, Tp57577_TGAC_v2_gene25628,
Tp57577_TGAC_v2_gene2563, Tp57577_TGAC_v2_gene25632, Tp57577_TGAC_v2_gene25634, Tp57577_TGAC_v2_gene2564, Tp57577_TGAC_v2_gene25640, Tp57577_TGAC_v2_gene25641, Tp57577_TGAC_v2_gene25643, Tp57577_TGAC_v2_gene25644, Tp57577_TGAC_v2_gene25651, Tp57577_TGAC_v2_gene25653, Tp57577_TGAC_v2_gene25654, Tp57577_TGAC_v2_gene25658, Tp57577_TGAC_v2_gene25667, Tp57577_TGAC_v2_gene25673, Tp57577_TGAC_v2_gene25682, Tp57577_TGAC_v2_gene25685, Tp57577_TGAC_v2_gene25687, Tp57577_TGAC_v2_gene25688, Tp57577_TGAC_v2_gene2569, Tp57577_TGAC_v2_gene25696, Tp57577_TGAC_v2_gene25698, Tp57577_TGAC_v2_gene257, Tp57577_TGAC_v2_gene25707, Tp57577_TGAC_v2_gene25711, Tp57577_TGAC_v2_gene25715,
Tp57577_TGAC_v2_gene25722, Tp57577_TGAC_v2_gene25729, Tp57577_TGAC_v2_gene2573, Tp57577_TGAC_v2_gene25735, Tp57577_TGAC_v2_gene25737, Tp57577_TGAC_v2_gene25739, Tp57577_TGAC_v2_gene25742, Tp57577_TGAC_v2_gene25754, Tp57577_TGAC_v2_gene25755, Tp57577_TGAC_v2_gene25756, Tp57577_TGAC_v2_gene25759, Tp57577_TGAC_v2_gene25763, Tp57577_TGAC_v2_gene2577, Tp57577_TGAC_v2_gene25771, Tp57577_TGAC_v2_gene25775, Tp57577_TGAC_v2_gene25779, Tp57577_TGAC_v2_gene25794, Tp57577_TGAC_v2_gene25816, Tp57577_TGAC_v2_gene25817, Tp57577_TGAC_v2_gene25820, Tp57577_TGAC_v2_gene25823, Tp57577_TGAC_v2_gene25824, Tp57577_TGAC_v2_gene25830, Tp57577_TGAC_v2_gene25831, Tp57577_TGAC_v2_gene25833,
Tp57577_TGAC_v2_gene25834, Tp57577_TGAC_v2_gene25836, Tp57577_TGAC_v2_gene25845, Tp57577_TGAC_v2_gene25849, Tp57577_TGAC_v2_gene25850, Tp57577_TGAC_v2_gene25867, Tp57577_TGAC_v2_gene25868, Tp57577_TGAC_v2_gene25869, Tp57577_TGAC_v2_gene25870, Tp57577_TGAC_v2_gene25872, Tp57577_TGAC_v2_gene25883, Tp57577_TGAC_v2_gene25887, Tp57577_TGAC_v2_gene25902, Tp57577_TGAC_v2_gene25908, Tp57577_TGAC_v2_gene25910, Tp57577_TGAC_v2_gene25913, Tp57577_TGAC_v2_gene25917, Tp57577_TGAC_v2_gene25921, Tp57577_TGAC_v2_gene25922, Tp57577_TGAC_v2_gene25925, Tp57577_TGAC_v2_gene25926, Tp57577_TGAC_v2_gene2593, Tp57577_TGAC_v2_gene25936, Tp57577_TGAC_v2_gene25937, Tp57577_TGAC_v2_gene25945,
Tp57577_TGAC_v2_gene25948, Tp57577_TGAC_v2_gene25951, Tp57577_TGAC_v2_gene25955, Tp57577_TGAC_v2_gene2596, Tp57577_TGAC_v2_gene25962, Tp57577_TGAC_v2_gene25967, Tp57577_TGAC_v2_gene25970, Tp57577_TGAC_v2_gene25974, Tp57577_TGAC_v2_gene25980, Tp57577_TGAC_v2_gene26006, Tp57577_TGAC_v2_gene26012, Tp57577_TGAC_v2_gene2603, Tp57577_TGAC_v2_gene26030, Tp57577_TGAC_v2_gene26033, Tp57577_TGAC_v2_gene2604, Tp57577_TGAC_v2_gene26040, Tp57577_TGAC_v2_gene26050, Tp57577_TGAC_v2_gene26052, Tp57577_TGAC_v2_gene26056, Tp57577_TGAC_v2_gene26058, Tp57577_TGAC_v2_gene26063, Tp57577_TGAC_v2_gene26069, Tp57577_TGAC_v2_gene26089, Tp57577_TGAC_v2_gene26090, Tp57577_TGAC_v2_gene2610,
Tp57577_TGAC_v2_gene26101, Tp57577_TGAC_v2_gene26102, Tp57577_TGAC_v2_gene26104, Tp57577_TGAC_v2_gene26113, Tp57577_TGAC_v2_gene26118, Tp57577_TGAC_v2_gene26120, Tp57577_TGAC_v2_gene26122, Tp57577_TGAC_v2_gene26127, Tp57577_TGAC_v2_gene26136, Tp57577_TGAC_v2_gene26140, Tp57577_TGAC_v2_gene26143, Tp57577_TGAC_v2_gene26146, Tp57577_TGAC_v2_gene26157, Tp57577_TGAC_v2_gene26159, Tp57577_TGAC_v2_gene26160, Tp57577_TGAC_v2_gene26166, Tp57577_TGAC_v2_gene26169, Tp57577_TGAC_v2_gene26184, Tp57577_TGAC_v2_gene26186, Tp57577_TGAC_v2_gene26188, Tp57577_TGAC_v2_gene26189, Tp57577_TGAC_v2_gene26191, Tp57577_TGAC_v2_gene26195, Tp57577_TGAC_v2_gene26197, Tp57577_TGAC_v2_gene26204,
Tp57577_TGAC_v2_gene26214, Tp57577_TGAC_v2_gene2622, Tp57577_TGAC_v2_gene26224, Tp57577_TGAC_v2_gene26229, Tp57577_TGAC_v2_gene26231, Tp57577_TGAC_v2_gene26232, Tp57577_TGAC_v2_gene26233, Tp57577_TGAC_v2_gene26234, Tp57577_TGAC_v2_gene26235, Tp57577_TGAC_v2_gene26244, Tp57577_TGAC_v2_gene26247, Tp57577_TGAC_v2_gene26249, Tp57577_TGAC_v2_gene26259, Tp57577_TGAC_v2_gene26261, Tp57577_TGAC_v2_gene26273, Tp57577_TGAC_v2_gene26282, Tp57577_TGAC_v2_gene26285, Tp57577_TGAC_v2_gene26286, Tp57577_TGAC_v2_gene26301, Tp57577_TGAC_v2_gene26302, Tp57577_TGAC_v2_gene26307, Tp57577_TGAC_v2_gene26312, Tp57577_TGAC_v2_gene26316, Tp57577_TGAC_v2_gene26318, Tp57577_TGAC_v2_gene26330,
Tp57577_TGAC_v2_gene26346, Tp57577_TGAC_v2_gene26347, Tp57577_TGAC_v2_gene26356, Tp57577_TGAC_v2_gene26361, Tp57577_TGAC_v2_gene26368, Tp57577_TGAC_v2_gene26370, Tp57577_TGAC_v2_gene26372, Tp57577_TGAC_v2_gene26373, Tp57577_TGAC_v2_gene26380, Tp57577_TGAC_v2_gene26382, Tp57577_TGAC_v2_gene26384, Tp57577_TGAC_v2_gene26385, Tp57577_TGAC_v2_gene26393, Tp57577_TGAC_v2_gene26407, Tp57577_TGAC_v2_gene26413, Tp57577_TGAC_v2_gene26414, Tp57577_TGAC_v2_gene2642, Tp57577_TGAC_v2_gene26428, Tp57577_TGAC_v2_gene26430, Tp57577_TGAC_v2_gene26431, Tp57577_TGAC_v2_gene26437, Tp57577_TGAC_v2_gene26438, Tp57577_TGAC_v2_gene26441, Tp57577_TGAC_v2_gene26445, Tp57577_TGAC_v2_gene26446,
Tp57577_TGAC_v2_gene26448, Tp57577_TGAC_v2_gene26449, Tp57577_TGAC_v2_gene26451, Tp57577_TGAC_v2_gene26466, Tp57577_TGAC_v2_gene26473, Tp57577_TGAC_v2_gene26475, Tp57577_TGAC_v2_gene26476, Tp57577_TGAC_v2_gene26477, Tp57577_TGAC_v2_gene26478, Tp57577_TGAC_v2_gene26488, Tp57577_TGAC_v2_gene26491, Tp57577_TGAC_v2_gene26495, Tp57577_TGAC_v2_gene26498, Tp57577_TGAC_v2_gene265, Tp57577_TGAC_v2_gene26500, Tp57577_TGAC_v2_gene26501, Tp57577_TGAC_v2_gene26506, Tp57577_TGAC_v2_gene26527, Tp57577_TGAC_v2_gene2653, Tp57577_TGAC_v2_gene26534, Tp57577_TGAC_v2_gene26548, Tp57577_TGAC_v2_gene26571, Tp57577_TGAC_v2_gene26576, Tp57577_TGAC_v2_gene26578, Tp57577_TGAC_v2_gene26581,
Tp57577_TGAC_v2_gene26590, Tp57577_TGAC_v2_gene26597, Tp57577_TGAC_v2_gene26605, Tp57577_TGAC_v2_gene26620, Tp57577_TGAC_v2_gene26621, Tp57577_TGAC_v2_gene26623, Tp57577_TGAC_v2_gene26629, Tp57577_TGAC_v2_gene2663, Tp57577_TGAC_v2_gene26634, Tp57577_TGAC_v2_gene26637, Tp57577_TGAC_v2_gene26641, Tp57577_TGAC_v2_gene26642, Tp57577_TGAC_v2_gene26643, Tp57577_TGAC_v2_gene26646, Tp57577_TGAC_v2_gene26648, Tp57577_TGAC_v2_gene26650, Tp57577_TGAC_v2_gene26654, Tp57577_TGAC_v2_gene26667, Tp57577_TGAC_v2_gene26669, Tp57577_TGAC_v2_gene26673, Tp57577_TGAC_v2_gene26676, Tp57577_TGAC_v2_gene26683, Tp57577_TGAC_v2_gene26684, Tp57577_TGAC_v2_gene26685, Tp57577_TGAC_v2_gene26689,
Tp57577_TGAC_v2_gene26692, Tp57577_TGAC_v2_gene26693, Tp57577_TGAC_v2_gene26696, Tp57577_TGAC_v2_gene26698, Tp57577_TGAC_v2_gene26705, Tp57577_TGAC_v2_gene26709, Tp57577_TGAC_v2_gene26720, Tp57577_TGAC_v2_gene26723, Tp57577_TGAC_v2_gene26724, Tp57577_TGAC_v2_gene26737, Tp57577_TGAC_v2_gene26740, Tp57577_TGAC_v2_gene26748, Tp57577_TGAC_v2_gene26757, Tp57577_TGAC_v2_gene26760, Tp57577_TGAC_v2_gene26761, Tp57577_TGAC_v2_gene26762, Tp57577_TGAC_v2_gene26767, Tp57577_TGAC_v2_gene26769, Tp57577_TGAC_v2_gene26771, Tp57577_TGAC_v2_gene26773, Tp57577_TGAC_v2_gene26789, Tp57577_TGAC_v2_gene26791, Tp57577_TGAC_v2_gene26794, Tp57577_TGAC_v2_gene26795, Tp57577_TGAC_v2_gene26808,
Tp57577_TGAC_v2_gene2681, Tp57577_TGAC_v2_gene26810, Tp57577_TGAC_v2_gene26815, Tp57577_TGAC_v2_gene26816, Tp57577_TGAC_v2_gene26818, Tp57577_TGAC_v2_gene26819, Tp57577_TGAC_v2_gene26830, Tp57577_TGAC_v2_gene26832, Tp57577_TGAC_v2_gene26837, Tp57577_TGAC_v2_gene26839, Tp57577_TGAC_v2_gene26840, Tp57577_TGAC_v2_gene26843, Tp57577_TGAC_v2_gene26848, Tp57577_TGAC_v2_gene2687, Tp57577_TGAC_v2_gene26872, Tp57577_TGAC_v2_gene26873, Tp57577_TGAC_v2_gene26874, Tp57577_TGAC_v2_gene26877, Tp57577_TGAC_v2_gene26881, Tp57577_TGAC_v2_gene26888, Tp57577_TGAC_v2_gene26889, Tp57577_TGAC_v2_gene26892, Tp57577_TGAC_v2_gene26893, Tp57577_TGAC_v2_gene26896, Tp57577_TGAC_v2_gene26899,
Tp57577_TGAC_v2_gene26905, Tp57577_TGAC_v2_gene2691, Tp57577_TGAC_v2_gene26910, Tp57577_TGAC_v2_gene26912, Tp57577_TGAC_v2_gene26917, Tp57577_TGAC_v2_gene26924, Tp57577_TGAC_v2_gene2693, Tp57577_TGAC_v2_gene26938, Tp57577_TGAC_v2_gene26941, Tp57577_TGAC_v2_gene26948, Tp57577_TGAC_v2_gene26951, Tp57577_TGAC_v2_gene26954, Tp57577_TGAC_v2_gene2696, Tp57577_TGAC_v2_gene26960, Tp57577_TGAC_v2_gene26963, Tp57577_TGAC_v2_gene26976, Tp57577_TGAC_v2_gene26979, Tp57577_TGAC_v2_gene26987, Tp57577_TGAC_v2_gene26995, Tp57577_TGAC_v2_gene27001, Tp57577_TGAC_v2_gene27007, Tp57577_TGAC_v2_gene2703, Tp57577_TGAC_v2_gene27031, Tp57577_TGAC_v2_gene27042, Tp57577_TGAC_v2_gene27047,
Tp57577_TGAC_v2_gene2705, Tp57577_TGAC_v2_gene27060, Tp57577_TGAC_v2_gene27072, Tp57577_TGAC_v2_gene27076, Tp57577_TGAC_v2_gene27077, Tp57577_TGAC_v2_gene27078, Tp57577_TGAC_v2_gene27084, Tp57577_TGAC_v2_gene27085, Tp57577_TGAC_v2_gene27092, Tp57577_TGAC_v2_gene27093, Tp57577_TGAC_v2_gene27094, Tp57577_TGAC_v2_gene27096, Tp57577_TGAC_v2_gene2710, Tp57577_TGAC_v2_gene27102, Tp57577_TGAC_v2_gene27105, Tp57577_TGAC_v2_gene27106, Tp57577_TGAC_v2_gene27110, Tp57577_TGAC_v2_gene27116, Tp57577_TGAC_v2_gene27119, Tp57577_TGAC_v2_gene27128, Tp57577_TGAC_v2_gene27129, Tp57577_TGAC_v2_gene27132, Tp57577_TGAC_v2_gene27136, Tp57577_TGAC_v2_gene27137, Tp57577_TGAC_v2_gene2714,
Tp57577_TGAC_v2_gene27144, Tp57577_TGAC_v2_gene27147, Tp57577_TGAC_v2_gene27148, Tp57577_TGAC_v2_gene27149, Tp57577_TGAC_v2_gene27151, Tp57577_TGAC_v2_gene2716, Tp57577_TGAC_v2_gene27160, Tp57577_TGAC_v2_gene27161, Tp57577_TGAC_v2_gene27168, Tp57577_TGAC_v2_gene27174, Tp57577_TGAC_v2_gene2719, Tp57577_TGAC_v2_gene27199, Tp57577_TGAC_v2_gene27204, Tp57577_TGAC_v2_gene27223, Tp57577_TGAC_v2_gene27226, Tp57577_TGAC_v2_gene27230, Tp57577_TGAC_v2_gene27246, Tp57577_TGAC_v2_gene27247, Tp57577_TGAC_v2_gene27254, Tp57577_TGAC_v2_gene27256, Tp57577_TGAC_v2_gene27261, Tp57577_TGAC_v2_gene27276, Tp57577_TGAC_v2_gene27277, Tp57577_TGAC_v2_gene27289, Tp57577_TGAC_v2_gene27294,
Tp57577_TGAC_v2_gene27297, Tp57577_TGAC_v2_gene273, Tp57577_TGAC_v2_gene2730, Tp57577_TGAC_v2_gene27310, Tp57577_TGAC_v2_gene2732, Tp57577_TGAC_v2_gene27326, Tp57577_TGAC_v2_gene2733, Tp57577_TGAC_v2_gene27336, Tp57577_TGAC_v2_gene27339, Tp57577_TGAC_v2_gene2734, Tp57577_TGAC_v2_gene27340, Tp57577_TGAC_v2_gene27342, Tp57577_TGAC_v2_gene27343, Tp57577_TGAC_v2_gene27346, Tp57577_TGAC_v2_gene2735, Tp57577_TGAC_v2_gene27357, Tp57577_TGAC_v2_gene27382, Tp57577_TGAC_v2_gene27385, Tp57577_TGAC_v2_gene27392, Tp57577_TGAC_v2_gene2740, Tp57577_TGAC_v2_gene27409, Tp57577_TGAC_v2_gene27410, Tp57577_TGAC_v2_gene27416, Tp57577_TGAC_v2_gene27427, Tp57577_TGAC_v2_gene2743,
Tp57577_TGAC_v2_gene27431, Tp57577_TGAC_v2_gene27447, Tp57577_TGAC_v2_gene27449, Tp57577_TGAC_v2_gene2745, Tp57577_TGAC_v2_gene27462, Tp57577_TGAC_v2_gene27465, Tp57577_TGAC_v2_gene27471, Tp57577_TGAC_v2_gene27476, Tp57577_TGAC_v2_gene27479, Tp57577_TGAC_v2_gene27480, Tp57577_TGAC_v2_gene27482, Tp57577_TGAC_v2_gene27489, Tp57577_TGAC_v2_gene27496, Tp57577_TGAC_v2_gene27497, Tp57577_TGAC_v2_gene27498, Tp57577_TGAC_v2_gene27501, Tp57577_TGAC_v2_gene27502, Tp57577_TGAC_v2_gene27504, Tp57577_TGAC_v2_gene27507, Tp57577_TGAC_v2_gene2751, Tp57577_TGAC_v2_gene27512, Tp57577_TGAC_v2_gene2752, Tp57577_TGAC_v2_gene27524, Tp57577_TGAC_v2_gene27538, Tp57577_TGAC_v2_gene27539,
Tp57577_TGAC_v2_gene27542, Tp57577_TGAC_v2_gene27543, Tp57577_TGAC_v2_gene27551, Tp57577_TGAC_v2_gene27552, Tp57577_TGAC_v2_gene27555, Tp57577_TGAC_v2_gene27561, Tp57577_TGAC_v2_gene2757, Tp57577_TGAC_v2_gene27571, Tp57577_TGAC_v2_gene27579, Tp57577_TGAC_v2_gene27586, Tp57577_TGAC_v2_gene27588, Tp57577_TGAC_v2_gene27598, Tp57577_TGAC_v2_gene2761, Tp57577_TGAC_v2_gene27611, Tp57577_TGAC_v2_gene27629, Tp57577_TGAC_v2_gene2765, Tp57577_TGAC_v2_gene27652, Tp57577_TGAC_v2_gene27659, Tp57577_TGAC_v2_gene27667, Tp57577_TGAC_v2_gene27668, Tp57577_TGAC_v2_gene27672, Tp57577_TGAC_v2_gene27680, Tp57577_TGAC_v2_gene27681, Tp57577_TGAC_v2_gene27691, Tp57577_TGAC_v2_gene27694,
Tp57577_TGAC_v2_gene27695, Tp57577_TGAC_v2_gene27713, Tp57577_TGAC_v2_gene27722, Tp57577_TGAC_v2_gene27724, Tp57577_TGAC_v2_gene27725, Tp57577_TGAC_v2_gene27728, Tp57577_TGAC_v2_gene2773, Tp57577_TGAC_v2_gene27730, Tp57577_TGAC_v2_gene27736, Tp57577_TGAC_v2_gene27738, Tp57577_TGAC_v2_gene27739, Tp57577_TGAC_v2_gene27740, Tp57577_TGAC_v2_gene27745, Tp57577_TGAC_v2_gene27749, Tp57577_TGAC_v2_gene27751, Tp57577_TGAC_v2_gene27754, Tp57577_TGAC_v2_gene27758, Tp57577_TGAC_v2_gene27764, Tp57577_TGAC_v2_gene27773, Tp57577_TGAC_v2_gene2778, Tp57577_TGAC_v2_gene27788, Tp57577_TGAC_v2_gene27791, Tp57577_TGAC_v2_gene27794, Tp57577_TGAC_v2_gene27801, Tp57577_TGAC_v2_gene27806,
Tp57577_TGAC_v2_gene27808, Tp57577_TGAC_v2_gene2781, Tp57577_TGAC_v2_gene27812, Tp57577_TGAC_v2_gene27813, Tp57577_TGAC_v2_gene27816, Tp57577_TGAC_v2_gene27818, Tp57577_TGAC_v2_gene27824, Tp57577_TGAC_v2_gene27832, Tp57577_TGAC_v2_gene27841, Tp57577_TGAC_v2_gene27843, Tp57577_TGAC_v2_gene27868, Tp57577_TGAC_v2_gene2787, Tp57577_TGAC_v2_gene27885, Tp57577_TGAC_v2_gene27886, Tp57577_TGAC_v2_gene2790, Tp57577_TGAC_v2_gene27904, Tp57577_TGAC_v2_gene27911, Tp57577_TGAC_v2_gene27917, Tp57577_TGAC_v2_gene27918, Tp57577_TGAC_v2_gene2792, Tp57577_TGAC_v2_gene27921, Tp57577_TGAC_v2_gene27927, Tp57577_TGAC_v2_gene27941, Tp57577_TGAC_v2_gene27946, Tp57577_TGAC_v2_gene2795,
Tp57577_TGAC_v2_gene27963, Tp57577_TGAC_v2_gene27965, Tp57577_TGAC_v2_gene27988, Tp57577_TGAC_v2_gene27998, Tp57577_TGAC_v2_gene28006, Tp57577_TGAC_v2_gene28007, Tp57577_TGAC_v2_gene28017, Tp57577_TGAC_v2_gene28020, Tp57577_TGAC_v2_gene28025, Tp57577_TGAC_v2_gene28026, Tp57577_TGAC_v2_gene28029, Tp57577_TGAC_v2_gene28042, Tp57577_TGAC_v2_gene28043, Tp57577_TGAC_v2_gene28059, Tp57577_TGAC_v2_gene28064, Tp57577_TGAC_v2_gene28077, Tp57577_TGAC_v2_gene28096, Tp57577_TGAC_v2_gene28098, Tp57577_TGAC_v2_gene28105, Tp57577_TGAC_v2_gene28113, Tp57577_TGAC_v2_gene2812, Tp57577_TGAC_v2_gene28120, Tp57577_TGAC_v2_gene28125, Tp57577_TGAC_v2_gene28126, Tp57577_TGAC_v2_gene28127,
Tp57577_TGAC_v2_gene28128, Tp57577_TGAC_v2_gene28129, Tp57577_TGAC_v2_gene28131, Tp57577_TGAC_v2_gene28134, Tp57577_TGAC_v2_gene28137, Tp57577_TGAC_v2_gene28143, Tp57577_TGAC_v2_gene28147, Tp57577_TGAC_v2_gene28148, Tp57577_TGAC_v2_gene28153, Tp57577_TGAC_v2_gene28155, Tp57577_TGAC_v2_gene28172, Tp57577_TGAC_v2_gene28174, Tp57577_TGAC_v2_gene28176, Tp57577_TGAC_v2_gene2819, Tp57577_TGAC_v2_gene28192, Tp57577_TGAC_v2_gene28197, Tp57577_TGAC_v2_gene28202, Tp57577_TGAC_v2_gene28218, Tp57577_TGAC_v2_gene28231, Tp57577_TGAC_v2_gene28238, Tp57577_TGAC_v2_gene28241, Tp57577_TGAC_v2_gene2825, Tp57577_TGAC_v2_gene28265, Tp57577_TGAC_v2_gene28268, Tp57577_TGAC_v2_gene28269,
Tp57577_TGAC_v2_gene28271, Tp57577_TGAC_v2_gene28272, Tp57577_TGAC_v2_gene28280, Tp57577_TGAC_v2_gene28286, Tp57577_TGAC_v2_gene28293, Tp57577_TGAC_v2_gene28295, Tp57577_TGAC_v2_gene28304, Tp57577_TGAC_v2_gene28305, Tp57577_TGAC_v2_gene28306, Tp57577_TGAC_v2_gene28307, Tp57577_TGAC_v2_gene28328, Tp57577_TGAC_v2_gene28351, Tp57577_TGAC_v2_gene28354, Tp57577_TGAC_v2_gene28360, Tp57577_TGAC_v2_gene28364, Tp57577_TGAC_v2_gene28375, Tp57577_TGAC_v2_gene28380, Tp57577_TGAC_v2_gene28385, Tp57577_TGAC_v2_gene28386, Tp57577_TGAC_v2_gene28397, Tp57577_TGAC_v2_gene284, Tp57577_TGAC_v2_gene28403, Tp57577_TGAC_v2_gene28412, Tp57577_TGAC_v2_gene28417, Tp57577_TGAC_v2_gene28429,
Tp57577_TGAC_v2_gene28431, Tp57577_TGAC_v2_gene28434, Tp57577_TGAC_v2_gene28437, Tp57577_TGAC_v2_gene28441, Tp57577_TGAC_v2_gene28447, Tp57577_TGAC_v2_gene28453, Tp57577_TGAC_v2_gene28455, Tp57577_TGAC_v2_gene28456, Tp57577_TGAC_v2_gene28460, Tp57577_TGAC_v2_gene28464, Tp57577_TGAC_v2_gene28474, Tp57577_TGAC_v2_gene28475, Tp57577_TGAC_v2_gene28487, Tp57577_TGAC_v2_gene28492, Tp57577_TGAC_v2_gene28499, Tp57577_TGAC_v2_gene2850, Tp57577_TGAC_v2_gene28514, Tp57577_TGAC_v2_gene28519, Tp57577_TGAC_v2_gene28520, Tp57577_TGAC_v2_gene28526, Tp57577_TGAC_v2_gene28529, Tp57577_TGAC_v2_gene2853, Tp57577_TGAC_v2_gene28530, Tp57577_TGAC_v2_gene28539, Tp57577_TGAC_v2_gene28542,
Tp57577_TGAC_v2_gene2855, Tp57577_TGAC_v2_gene28551, Tp57577_TGAC_v2_gene28552, Tp57577_TGAC_v2_gene28555, Tp57577_TGAC_v2_gene28565, Tp57577_TGAC_v2_gene28568, Tp57577_TGAC_v2_gene2857, Tp57577_TGAC_v2_gene28570, Tp57577_TGAC_v2_gene28574, Tp57577_TGAC_v2_gene28575, Tp57577_TGAC_v2_gene28581, Tp57577_TGAC_v2_gene28588, Tp57577_TGAC_v2_gene2859, Tp57577_TGAC_v2_gene28592, Tp57577_TGAC_v2_gene28599, Tp57577_TGAC_v2_gene28602, Tp57577_TGAC_v2_gene28603, Tp57577_TGAC_v2_gene28612, Tp57577_TGAC_v2_gene28615, Tp57577_TGAC_v2_gene28618, Tp57577_TGAC_v2_gene28623, Tp57577_TGAC_v2_gene28636, Tp57577_TGAC_v2_gene28637, Tp57577_TGAC_v2_gene28640, Tp57577_TGAC_v2_gene28643,
Tp57577_TGAC_v2_gene28656, Tp57577_TGAC_v2_gene28658, Tp57577_TGAC_v2_gene28659, Tp57577_TGAC_v2_gene28662, Tp57577_TGAC_v2_gene28670, Tp57577_TGAC_v2_gene28692, Tp57577_TGAC_v2_gene28693, Tp57577_TGAC_v2_gene28697, Tp57577_TGAC_v2_gene28701, Tp57577_TGAC_v2_gene28709, Tp57577_TGAC_v2_gene28711, Tp57577_TGAC_v2_gene28721, Tp57577_TGAC_v2_gene28722, Tp57577_TGAC_v2_gene28730, Tp57577_TGAC_v2_gene28733, Tp57577_TGAC_v2_gene28736, Tp57577_TGAC_v2_gene28737, Tp57577_TGAC_v2_gene2874, Tp57577_TGAC_v2_gene28741, Tp57577_TGAC_v2_gene28754, Tp57577_TGAC_v2_gene28757, Tp57577_TGAC_v2_gene28758, Tp57577_TGAC_v2_gene2876, Tp57577_TGAC_v2_gene28765, Tp57577_TGAC_v2_gene28767,
Tp57577_TGAC_v2_gene28770, Tp57577_TGAC_v2_gene28771, Tp57577_TGAC_v2_gene28779, Tp57577_TGAC_v2_gene28781, Tp57577_TGAC_v2_gene28783, Tp57577_TGAC_v2_gene28790, Tp57577_TGAC_v2_gene28799, Tp57577_TGAC_v2_gene28802, Tp57577_TGAC_v2_gene28803, Tp57577_TGAC_v2_gene28811, Tp57577_TGAC_v2_gene28816, Tp57577_TGAC_v2_gene28819, Tp57577_TGAC_v2_gene28821, Tp57577_TGAC_v2_gene28824, Tp57577_TGAC_v2_gene28825, Tp57577_TGAC_v2_gene2883, Tp57577_TGAC_v2_gene28832, Tp57577_TGAC_v2_gene28836, Tp57577_TGAC_v2_gene28840, Tp57577_TGAC_v2_gene28844, Tp57577_TGAC_v2_gene28845, Tp57577_TGAC_v2_gene2885, Tp57577_TGAC_v2_gene28856, Tp57577_TGAC_v2_gene28862, Tp57577_TGAC_v2_gene28864,
Tp57577_TGAC_v2_gene28867, Tp57577_TGAC_v2_gene28868, Tp57577_TGAC_v2_gene28869, Tp57577_TGAC_v2_gene2887, Tp57577_TGAC_v2_gene28870, Tp57577_TGAC_v2_gene28872, Tp57577_TGAC_v2_gene28878, Tp57577_TGAC_v2_gene28880, Tp57577_TGAC_v2_gene28889, Tp57577_TGAC_v2_gene28893, Tp57577_TGAC_v2_gene289, Tp57577_TGAC_v2_gene28906, Tp57577_TGAC_v2_gene28912, Tp57577_TGAC_v2_gene28932, Tp57577_TGAC_v2_gene28935, Tp57577_TGAC_v2_gene28953, Tp57577_TGAC_v2_gene28955, Tp57577_TGAC_v2_gene28957, Tp57577_TGAC_v2_gene28958, Tp57577_TGAC_v2_gene2896, Tp57577_TGAC_v2_gene28970, Tp57577_TGAC_v2_gene28975, Tp57577_TGAC_v2_gene28981, Tp57577_TGAC_v2_gene28985, Tp57577_TGAC_v2_gene28992,
Tp57577_TGAC_v2_gene28993, Tp57577_TGAC_v2_gene28995, Tp57577_TGAC_v2_gene28996, Tp57577_TGAC_v2_gene29, Tp57577_TGAC_v2_gene2900, Tp57577_TGAC_v2_gene29001, Tp57577_TGAC_v2_gene29007, Tp57577_TGAC_v2_gene29017, Tp57577_TGAC_v2_gene2902, Tp57577_TGAC_v2_gene29020, Tp57577_TGAC_v2_gene29022, Tp57577_TGAC_v2_gene29024, Tp57577_TGAC_v2_gene29026, Tp57577_TGAC_v2_gene29028, Tp57577_TGAC_v2_gene29032, Tp57577_TGAC_v2_gene29036, Tp57577_TGAC_v2_gene29046, Tp57577_TGAC_v2_gene2906, Tp57577_TGAC_v2_gene29061, Tp57577_TGAC_v2_gene29071, Tp57577_TGAC_v2_gene29076, Tp57577_TGAC_v2_gene2908, Tp57577_TGAC_v2_gene29085, Tp57577_TGAC_v2_gene29086, Tp57577_TGAC_v2_gene29087,
Tp57577_TGAC_v2_gene2909, Tp57577_TGAC_v2_gene29091, Tp57577_TGAC_v2_gene29094, Tp57577_TGAC_v2_gene29098, Tp57577_TGAC_v2_gene29099, Tp57577_TGAC_v2_gene29106, Tp57577_TGAC_v2_gene2913, Tp57577_TGAC_v2_gene29134, Tp57577_TGAC_v2_gene2914, Tp57577_TGAC_v2_gene29158, Tp57577_TGAC_v2_gene29162, Tp57577_TGAC_v2_gene2917, Tp57577_TGAC_v2_gene29171, Tp57577_TGAC_v2_gene29189, Tp57577_TGAC_v2_gene29196, Tp57577_TGAC_v2_gene29198, Tp57577_TGAC_v2_gene29207, Tp57577_TGAC_v2_gene29220, Tp57577_TGAC_v2_gene29232, Tp57577_TGAC_v2_gene29239, Tp57577_TGAC_v2_gene2924, Tp57577_TGAC_v2_gene29242, Tp57577_TGAC_v2_gene29243, Tp57577_TGAC_v2_gene29244, Tp57577_TGAC_v2_gene29246,
Tp57577_TGAC_v2_gene29253, Tp57577_TGAC_v2_gene29265, Tp57577_TGAC_v2_gene29268, Tp57577_TGAC_v2_gene29269, Tp57577_TGAC_v2_gene29278, Tp57577_TGAC_v2_gene29279, Tp57577_TGAC_v2_gene29281, Tp57577_TGAC_v2_gene29289, Tp57577_TGAC_v2_gene29290, Tp57577_TGAC_v2_gene29294, Tp57577_TGAC_v2_gene29295, Tp57577_TGAC_v2_gene2930, Tp57577_TGAC_v2_gene29304, Tp57577_TGAC_v2_gene29305, Tp57577_TGAC_v2_gene29309, Tp57577_TGAC_v2_gene2931, Tp57577_TGAC_v2_gene29312, Tp57577_TGAC_v2_gene29316, Tp57577_TGAC_v2_gene29333, Tp57577_TGAC_v2_gene29338, Tp57577_TGAC_v2_gene29341, Tp57577_TGAC_v2_gene29347, Tp57577_TGAC_v2_gene2937, Tp57577_TGAC_v2_gene29370, Tp57577_TGAC_v2_gene29385,
Tp57577_TGAC_v2_gene2939, Tp57577_TGAC_v2_gene29397, Tp57577_TGAC_v2_gene294, Tp57577_TGAC_v2_gene29400, Tp57577_TGAC_v2_gene29401, Tp57577_TGAC_v2_gene29405, Tp57577_TGAC_v2_gene2941, Tp57577_TGAC_v2_gene29410, Tp57577_TGAC_v2_gene29447, Tp57577_TGAC_v2_gene2945, Tp57577_TGAC_v2_gene29453, Tp57577_TGAC_v2_gene29460, Tp57577_TGAC_v2_gene29490, Tp57577_TGAC_v2_gene29493, Tp57577_TGAC_v2_gene29495, Tp57577_TGAC_v2_gene29498, Tp57577_TGAC_v2_gene29500, Tp57577_TGAC_v2_gene29503, Tp57577_TGAC_v2_gene29513, Tp57577_TGAC_v2_gene2952, Tp57577_TGAC_v2_gene2953, Tp57577_TGAC_v2_gene29535, Tp57577_TGAC_v2_gene29536, Tp57577_TGAC_v2_gene2954, Tp57577_TGAC_v2_gene29544,
Tp57577_TGAC_v2_gene29557, Tp57577_TGAC_v2_gene29565, Tp57577_TGAC_v2_gene2957, Tp57577_TGAC_v2_gene29582, Tp57577_TGAC_v2_gene29591, Tp57577_TGAC_v2_gene29597, Tp57577_TGAC_v2_gene29599, Tp57577_TGAC_v2_gene29601, Tp57577_TGAC_v2_gene29604, Tp57577_TGAC_v2_gene29605, Tp57577_TGAC_v2_gene29608, Tp57577_TGAC_v2_gene29610, Tp57577_TGAC_v2_gene29629, Tp57577_TGAC_v2_gene29632, Tp57577_TGAC_v2_gene29633, Tp57577_TGAC_v2_gene29636, Tp57577_TGAC_v2_gene29640, Tp57577_TGAC_v2_gene29641, Tp57577_TGAC_v2_gene29643, Tp57577_TGAC_v2_gene29644, Tp57577_TGAC_v2_gene2965, Tp57577_TGAC_v2_gene29650, Tp57577_TGAC_v2_gene29653, Tp57577_TGAC_v2_gene29656, Tp57577_TGAC_v2_gene29688,
Tp57577_TGAC_v2_gene2969, Tp57577_TGAC_v2_gene29693, Tp57577_TGAC_v2_gene29694, Tp57577_TGAC_v2_gene29696, Tp57577_TGAC_v2_gene29697, Tp57577_TGAC_v2_gene29706, Tp57577_TGAC_v2_gene29738, Tp57577_TGAC_v2_gene29744, Tp57577_TGAC_v2_gene29748, Tp57577_TGAC_v2_gene2975, Tp57577_TGAC_v2_gene29755, Tp57577_TGAC_v2_gene2976, Tp57577_TGAC_v2_gene29765, Tp57577_TGAC_v2_gene29771, Tp57577_TGAC_v2_gene29775, Tp57577_TGAC_v2_gene29779, Tp57577_TGAC_v2_gene29785, Tp57577_TGAC_v2_gene29788, Tp57577_TGAC_v2_gene29789, Tp57577_TGAC_v2_gene29790, Tp57577_TGAC_v2_gene29797, Tp57577_TGAC_v2_gene29801, Tp57577_TGAC_v2_gene29815, Tp57577_TGAC_v2_gene29816, Tp57577_TGAC_v2_gene29822,
Tp57577_TGAC_v2_gene29833, Tp57577_TGAC_v2_gene29839, Tp57577_TGAC_v2_gene29841, Tp57577_TGAC_v2_gene29849, Tp57577_TGAC_v2_gene2985, Tp57577_TGAC_v2_gene29854, Tp57577_TGAC_v2_gene29857, Tp57577_TGAC_v2_gene29858, Tp57577_TGAC_v2_gene29862, Tp57577_TGAC_v2_gene29866, Tp57577_TGAC_v2_gene29868, Tp57577_TGAC_v2_gene29871, Tp57577_TGAC_v2_gene29875, Tp57577_TGAC_v2_gene29880, Tp57577_TGAC_v2_gene29885, Tp57577_TGAC_v2_gene2989, Tp57577_TGAC_v2_gene29916, Tp57577_TGAC_v2_gene2992, Tp57577_TGAC_v2_gene29926, Tp57577_TGAC_v2_gene29939, Tp57577_TGAC_v2_gene29951, Tp57577_TGAC_v2_gene29974, Tp57577_TGAC_v2_gene29985, Tp57577_TGAC_v2_gene29990, Tp57577_TGAC_v2_gene29991,
Tp57577_TGAC_v2_gene3000, Tp57577_TGAC_v2_gene30002, Tp57577_TGAC_v2_gene30007, Tp57577_TGAC_v2_gene30016, Tp57577_TGAC_v2_gene30022, Tp57577_TGAC_v2_gene30023, Tp57577_TGAC_v2_gene30024, Tp57577_TGAC_v2_gene30029, Tp57577_TGAC_v2_gene30033, Tp57577_TGAC_v2_gene3004, Tp57577_TGAC_v2_gene3005, Tp57577_TGAC_v2_gene30053, Tp57577_TGAC_v2_gene30058, Tp57577_TGAC_v2_gene30067, Tp57577_TGAC_v2_gene30071, Tp57577_TGAC_v2_gene30079, Tp57577_TGAC_v2_gene30097, Tp57577_TGAC_v2_gene30115, Tp57577_TGAC_v2_gene30127, Tp57577_TGAC_v2_gene30130, Tp57577_TGAC_v2_gene30142, Tp57577_TGAC_v2_gene30143, Tp57577_TGAC_v2_gene30147, Tp57577_TGAC_v2_gene30153, Tp57577_TGAC_v2_gene30156,
Tp57577_TGAC_v2_gene30157, Tp57577_TGAC_v2_gene30160, Tp57577_TGAC_v2_gene30162, Tp57577_TGAC_v2_gene30167, Tp57577_TGAC_v2_gene30172, Tp57577_TGAC_v2_gene30178, Tp57577_TGAC_v2_gene30180, Tp57577_TGAC_v2_gene30181, Tp57577_TGAC_v2_gene30199, Tp57577_TGAC_v2_gene30201, Tp57577_TGAC_v2_gene30207, Tp57577_TGAC_v2_gene30213, Tp57577_TGAC_v2_gene30217, Tp57577_TGAC_v2_gene30220, Tp57577_TGAC_v2_gene30226, Tp57577_TGAC_v2_gene30228, Tp57577_TGAC_v2_gene3023, Tp57577_TGAC_v2_gene3024, Tp57577_TGAC_v2_gene30240, Tp57577_TGAC_v2_gene30241, Tp57577_TGAC_v2_gene30244, Tp57577_TGAC_v2_gene30250, Tp57577_TGAC_v2_gene30251, Tp57577_TGAC_v2_gene30256, Tp57577_TGAC_v2_gene30257,
Tp57577_TGAC_v2_gene30259, Tp57577_TGAC_v2_gene3026, Tp57577_TGAC_v2_gene30264, Tp57577_TGAC_v2_gene30266, Tp57577_TGAC_v2_gene30269, Tp57577_TGAC_v2_gene30273, Tp57577_TGAC_v2_gene30274, Tp57577_TGAC_v2_gene30289, Tp57577_TGAC_v2_gene30300, Tp57577_TGAC_v2_gene30318, Tp57577_TGAC_v2_gene3032, Tp57577_TGAC_v2_gene30325, Tp57577_TGAC_v2_gene30328, Tp57577_TGAC_v2_gene30331, Tp57577_TGAC_v2_gene30333, Tp57577_TGAC_v2_gene30340, Tp57577_TGAC_v2_gene30343, Tp57577_TGAC_v2_gene30354, Tp57577_TGAC_v2_gene30359, Tp57577_TGAC_v2_gene30362, Tp57577_TGAC_v2_gene30371, Tp57577_TGAC_v2_gene30376, Tp57577_TGAC_v2_gene30384, Tp57577_TGAC_v2_gene30387, Tp57577_TGAC_v2_gene30391,
Tp57577_TGAC_v2_gene30392, Tp57577_TGAC_v2_gene30398, Tp57577_TGAC_v2_gene304, Tp57577_TGAC_v2_gene30404, Tp57577_TGAC_v2_gene30408, Tp57577_TGAC_v2_gene30416, Tp57577_TGAC_v2_gene30429, Tp57577_TGAC_v2_gene30433, Tp57577_TGAC_v2_gene30434, Tp57577_TGAC_v2_gene30444, Tp57577_TGAC_v2_gene30448, Tp57577_TGAC_v2_gene3045, Tp57577_TGAC_v2_gene30451, Tp57577_TGAC_v2_gene30454, Tp57577_TGAC_v2_gene30476, Tp57577_TGAC_v2_gene30478, Tp57577_TGAC_v2_gene30480, Tp57577_TGAC_v2_gene30484, Tp57577_TGAC_v2_gene30485, Tp57577_TGAC_v2_gene30488, Tp57577_TGAC_v2_gene30490, Tp57577_TGAC_v2_gene30495, Tp57577_TGAC_v2_gene30496, Tp57577_TGAC_v2_gene3050, Tp57577_TGAC_v2_gene30501,
Tp57577_TGAC_v2_gene30503, Tp57577_TGAC_v2_gene30506, Tp57577_TGAC_v2_gene30507, Tp57577_TGAC_v2_gene30508, Tp57577_TGAC_v2_gene30513, Tp57577_TGAC_v2_gene30517, Tp57577_TGAC_v2_gene30520, Tp57577_TGAC_v2_gene30522, Tp57577_TGAC_v2_gene3053, Tp57577_TGAC_v2_gene30535, Tp57577_TGAC_v2_gene3054, Tp57577_TGAC_v2_gene30554, Tp57577_TGAC_v2_gene30555, Tp57577_TGAC_v2_gene3056, Tp57577_TGAC_v2_gene30561, Tp57577_TGAC_v2_gene30564, Tp57577_TGAC_v2_gene30567, Tp57577_TGAC_v2_gene30568, Tp57577_TGAC_v2_gene30572, Tp57577_TGAC_v2_gene30573, Tp57577_TGAC_v2_gene30578, Tp57577_TGAC_v2_gene30580, Tp57577_TGAC_v2_gene30589, Tp57577_TGAC_v2_gene3059, Tp57577_TGAC_v2_gene30608,
Tp57577_TGAC_v2_gene30616, Tp57577_TGAC_v2_gene30620, Tp57577_TGAC_v2_gene30637, Tp57577_TGAC_v2_gene30641, Tp57577_TGAC_v2_gene30646, Tp57577_TGAC_v2_gene30652, Tp57577_TGAC_v2_gene30657, Tp57577_TGAC_v2_gene3066, Tp57577_TGAC_v2_gene30664, Tp57577_TGAC_v2_gene30665, Tp57577_TGAC_v2_gene30666, Tp57577_TGAC_v2_gene30668, Tp57577_TGAC_v2_gene30670, Tp57577_TGAC_v2_gene30676, Tp57577_TGAC_v2_gene30677, Tp57577_TGAC_v2_gene30678, Tp57577_TGAC_v2_gene30679, Tp57577_TGAC_v2_gene30680, Tp57577_TGAC_v2_gene30683, Tp57577_TGAC_v2_gene30686, Tp57577_TGAC_v2_gene30692, Tp57577_TGAC_v2_gene30696, Tp57577_TGAC_v2_gene307, Tp57577_TGAC_v2_gene30731, Tp57577_TGAC_v2_gene30732

Regulon: Tp57577_TGAC_v2_gene37734 targets
